Photosynthesis > photophosphorylation > photosystem II > PS-II complex
Oryza sativa ssp. japonica, MapMan bin assignment (PLAZA 5.0)

Identifier: 1.1.1.2
Parent bin: Photosynthesis > photophosphorylation > photosystem II
Child terms with annotated genes: Photosynthesis > photophosphorylation > photosystem II > PS-II complex > reaction center complex (3); Photosynthesis > photophosphorylation > photosystem II > PS-II complex > component PsbTn (1); Photosynthesis > photophosphorylation > photosystem II > PS-II complex > component PsbW (1); Photosynthesis > photophosphorylation > photosystem II > PS-II complex > component PsbX (2); Photosynthesis > photophosphorylation > photosystem II > PS-II complex > component PsbY (1); Photosynthesis > photophosphorylation > photosystem II > PS-II complex > component PsbZ (1); Photosynthesis > photophosphorylation > photosystem II > PS-II complex > oxygen-evolving center (OEC) extrinsic components (3); Photosynthesis > photophosphorylation > photosystem II > PS-II complex > component PsbK (1); Photosynthesis > photophosphorylation > photosystem II > PS-II complex > component PsbL (1); Photosynthesis > photophosphorylation > photosystem II > PS-II complex > component PsbR (3)

Photosynthesis > photophosphorylation > photosystem II > PS-II complex > reaction center complex (3):
LOC4345651, psbF, psbE

Photosynthesis > photophosphorylation > photosystem II > PS-II complex > component PsbTn (1):
LOC4329783

Photosynthesis > photophosphorylation > photosystem II > PS-II complex > component PsbW (1):
- LOC4327150 (photosystem II reaction center W protein, chloroplastic-like)

Photosynthesis > photophosphorylation > photosystem II > PS-II complex > component PsbX (2):
- LOC9269218 (uncharacterized LOC9269218)
- LOC4332805 (uncharacterized LOC4332805)

Photosynthesis > photophosphorylation > photosystem II > PS-II complex > component PsbY (1):
LOC4344539

Photosynthesis > photophosphorylation > photosystem II > PS-II complex > component PsbZ (1):
Os12g0504050

Photosynthesis > photophosphorylation > photosystem II > PS-II complex > oxygen-evolving center (OEC) extrinsic components (3):
LOC4324479 LOC4342370 LOC4343515

Photosynthesis > photophosphorylation > photosystem II > PS-II complex > component PsbK (1):
psbK

Photosynthesis > photophosphorylation > photosystem II > PS-II complex > component PsbL (1):
psbL

Photosynthesis > photophosphorylation > photosystem II > PS-II complex > component PsbR (3):
LOC107276047, LOC4342395, LOC4344899
